Pentose phosphate pathway in Croceimicrobium hydrocarbonivorans

Class: Carbohydrate degradation. Proteins placed by automatic annotation (unreviewed entries).

Sub-pathway: D-glyceraldehyde 3-phosphate and beta-D-fructose 6-phosphate from D-ribose 5-phosphate and D-xylulose 5-phosphate (non-oxidative stage)
Step 2 of 3: transaldolase (EC 2.2.1.2). Genes: fsa (H4K34_16760, A0A7H0VE55)
  D-sedoheptulose 7-phosphate + D-glyceraldehyde 3-phosphate = D-erythrose 4-phosphate + beta-D-fructose 6-phosphate [RHEA:17053]
